L-histidine biosynthesis in Xanthomonas campestris pv. campestris str. B100

Class: Amino-acid biosynthesis. Proteins placed by automatic annotation (unreviewed entries).

Sub-pathway: L-histidine from 5-phospho-alpha-D-ribose 1-diphosphate
Step 3 of 9: phosphoribosyl-AMP cyclohydrolase (EC 3.5.4.19); phosphoribosyl-ATP diphosphatase (EC 3.6.1.31). Genes: hisI (XCCB100_2102, B0RSM0)
  1-(5-phospho-beta-D-ribosyl)-5'-AMP + H2O = 1-(5-phospho-beta-D-ribosyl)-5-[(5-phospho-beta-D-ribosylamino)methylideneamino]imidazole-4-carboxamide [RHEA:20049]
  1-(5-phospho-beta-D-ribosyl)-ATP + H2O = 1-(5-phospho-beta-D-ribosyl)-5'-AMP + diphosphate + H(+) [RHEA:22828]
Step 5 of 9: imidazole glycerol-phosphate synthase (EC 4.3.2.10); glutaminase (EC 3.5.1.2). Genes: hisH (XCCB100_2099, B0RSL7)
  5-[(5-phospho-1-deoxy-D-ribulos-1-ylimino)methylamino]-1-(5-phospho-beta-D-ribosyl)imidazole-4-carboxamide + L-glutamine = D-erythro-1-(imidazol-4-yl)glycerol 3-phosphate + 5-amino-1-(5-phospho-beta-D-ribosyl)imidazole-4-carboxamide + L-glutamate + H(+) [RHEA:24793]
  L-glutamine + H2O = L-glutamate + NH4(+) [RHEA:15889]
Step 9 of 9: histidinol dehydrogenase (EC 1.1.1.23). Genes: hisD (XCCB100_2096, B0RSL4)
  L-histidinol + 2 NAD(+) + H2O = L-histidine + 2 NADH + 3 H(+) [RHEA:20641]
